Chorismate biosynthesis in Pseudaminobacter salicylatoxidans

Class: Metabolic intermediate biosynthesis. Proteins placed by automatic annotation (unreviewed entries).

Sub-pathway: chorismate from D-erythrose 4-phosphate and phosphoenolpyruvate
Step 2 of 7: 3-dehydroquinate synthase (EC 4.2.3.4). Genes: aroB (C7441_104117, A0A316C551)
  7-phospho-2-dehydro-3-deoxy-D-arabino-heptonate = 3-dehydroquinate + phosphate [RHEA:21968]
Step 3 of 7: 3-dehydroquinate dehydratase (EC 4.2.1.10). Genes: aroQ (C7441_115101, A0A316C317)
  3-dehydroquinate = 3-dehydroshikimate + H2O [RHEA:21096]
Step 4 of 7: shikimate dehydrogenase (NADP(+)) (EC 1.1.1.25). Genes: aroE (C7441_11394, A0A316C0L8), C7441_105282 (A0A316C4G5)
  shikimate + NADP(+) = 3-dehydroshikimate + NADPH + H(+) [RHEA:17737]
Step 5 of 7: shikimate kinase (EC 2.7.1.71). Genes: aroK (C7441_104118, A0A316C580)
  shikimate + ATP = 3-phosphoshikimate + ADP + H(+) [RHEA:13121]
Step 6 of 7: 3-phosphoshikimate 1-carboxyvinyltransferase (EC 2.5.1.19). Genes: aroA (C7441_10652, A0A316C321)
  3-phosphoshikimate + phosphoenolpyruvate = 5-O-(1-carboxyvinyl)-3-phosphoshikimate + phosphate [RHEA:21256]
Step 7 of 7: chorismate synthase (EC 4.2.3.5). Genes: aroC (C7441_103297, A0A316C7E9)
  5-O-(1-carboxyvinyl)-3-phosphoshikimate = chorismate + phosphate [RHEA:21020]
